EMBL GEMs Neisseria gonorrhoeae FA 1090: Cofactor and Prosthetic Group Biosynthesis
Organism: Neisseria gonorrhoeae FA 1090
121 reactions and 94 genes.
The model file names no subsystems; reactions are grouped by the subsystem or pathway that their identifiers have in BiGG, VMH, KEGG or MetaCyc, so a group may be only a fragment of its pathway.

1. 4-amino-4-deoxychorismate synthase (ADCS), EC 2.6.1.85
   Chorismate + L-Glutamine -> 4-amino-4-deoxychorismate + L-Glutamate  (cytosol)
   Genes: YP_209124.1

2. 4-aminobenzoate synthase (ADCL), EC 4.1.3.38
   4-amino-4-deoxychorismate -> 4-Aminobenzoate + H+ + Pyruvate  (cytosol)
   Genes: YP_209124.1

3. Dihydropteroate synthase (DHPS2), EC 2.5.1.15
   4-Aminobenzoate + 6-hydroxymethyl-dihydropterin pyrophosphate -> Dihydropteroate + Diphosphate  (cytosol)
   Genes: YP_208404.1

4. Dihydrofolate synthase (DHFS), EC 6.3.2.17
   ATP + Dihydropteroate + L-Glutamate -> ADP + 7,8-Dihydrofolate + H+ + Phosphate  (cytosol)
   Genes: YP_207429.1

5. Dihydrofolate reductase (DHFR), EC 1.5.1.3
   7,8-Dihydrofolate + H+ + NADPH <-> NADP+ + 5,6,7,8-Tetrahydrofolate  (cytosol)
   Genes: YP_208730.1

6. 1-deoxy-D-xylulose 5-phosphate synthase (DXPS), EC 2.2.1.7
   Glyceraldehyde 3-phosphate + H+ + Pyruvate -> CO2 + 1-deoxy-D-xylulose 5-phosphate  (cytosol)
   Genes: YP_207217.1

7. 1-deoxy-D-xylulose reductoisomerase (DXPRIi), EC 1.1.1.267
   1-deoxy-D-xylulose 5-phosphate + H+ + NADPH -> 2-C-methyl-D-erythritol 4-phosphate + NADP+  (cytosol)
   Genes: YP_208829.1

8. 2-C-methyl-D-erythritol 4-phosphate cytidylyltransferase (MEPCT), EC 2.7.7.60
   2-C-methyl-D-erythritol 4-phosphate + CTP + H+ -> 4-(cytidine 5'-diphospho)-2-C-methyl-D-erythritol + Diphosphate  (cytosol)
   Genes: YP_208070.1

9. 4-(cytidine 5'-diphospho)-2-C-methyl-D-erythritol kinase (CDPMEK), EC 2.7.1.148
   4-(cytidine 5'-diphospho)-2-C-methyl-D-erythritol + ATP -> 2-phospho-4-(cytidine 5'-diphospho)-2-C-methyl-D-erythritol + ADP + H+  (cytosol)
   Genes: YP_207593.1

10. 2-C-methyl-D-erythritol 2,4-cyclodiphosphate synthase (MECDPS), EC 4.6.1.12
   2-phospho-4-(cytidine 5'-diphospho)-2-C-methyl-D-erythritol -> 2-C-methyl-D-erythritol 2,4-cyclodiphosphate + CMP  (cytosol)
   Genes: YP_208069.1

11. 2C-methyl-D-erythritol 2,4 cyclodiphosphate dehydratase (MECDPDH2)
   2-C-methyl-D-erythritol 2,4-cyclodiphosphate + NADH -> 1-hydroxy-2-methyl-2-(E)-butenyl 4-diphosphate + H2O + NAD+  (cytosol)
   Genes: YP_207736.1

12. 1-hydroxy-2-methyl-2-(E)-butenyl 4-diphosphate reductase (dmpp) (DMPPS), EC 1.17.1.2
   H+ + 1-hydroxy-2-methyl-2-(E)-butenyl 4-diphosphate + NADH -> Dimethylallyl diphosphate + H2O + NAD+  (cytosol)
   Genes: YP_207247.1 or YP_207744.1

13. Dimethylallyltranstransferase (DMATT), EC 2.5.1.1
   Dimethylallyl diphosphate + Isopentenyl diphosphate -> Geranyl diphosphate + Diphosphate  (cytosol)
   Genes: YP_208768.1

14. Geranyltranstransferase (GRTT), EC 2.5.1.10
   Geranyl diphosphate + Isopentenyl diphosphate -> Farnesyl diphosphate + Diphosphate  (cytosol)
   Genes: YP_207952.1 or YP_208768.1

15. Octaprenyl pyrophosphate synthase (OCTDPS), EC 2.5.1.90
   Farnesyl diphosphate + 5 Isopentenyl diphosphate -> All-trans-Octaprenyl diphosphate + 5 Diphosphate  (cytosol)
   Genes: YP_208712.1

16. 1,4-dihydroxy-2-naphthoate octaprenyltransferase (DHNAOT)
   1,4-Dihydroxy-2-naphthoate + All-trans-Octaprenyl diphosphate -> 2-Demethylmenaquinone 8 + CO2 + H+ + Diphosphate  (cytosol)

17. S-adenosylmethione:2-demethylmenaquinone methyltransferase (AMMQT8_2)
   2-Demethylmenaquinone 8 + S-Adenosyl-L-methionine -> S-Adenosyl-L-homocysteine + H+ + Menaquinone 8  (cytosol)
   Genes: YP_207480.1

18. L-aspartate oxidase (ASPO4)
   L-Aspartate + Menaquinone 8 -> H+ + Iminoaspartate + Menaquinol 8  (cytosol)
   Genes: YP_208613.1

19. Quinolinate synthase (QULNS), EC 2.5.1.72
   Dihydroxyacetone phosphate + Iminoaspartate -> 2 H2O + Phosphate + Quinolinate  (cytosol)
   Genes: YP_208612.1

20. Nicotinate-nucleotide diphosphorylase (carboxylating) (NNDPR), EC 2.4.2.19
   2 H+ + 5-Phospho-alpha-D-ribose 1-diphosphate + Quinolinate -> CO2 + Nicotinate D-ribonucleotide + Diphosphate  (cytosol)
   Genes: YP_208610.1

21. Hydroxybenzoate octaprenyltransferase (HBZOPT), EC 2.5.1.39
   4-Hydroxybenzoate + All-trans-Octaprenyl diphosphate -> 3-Octaprenyl-4-hydroxybenzoate + Diphosphate  (cytosol)
   Genes: YP_207471.1

22. Octaprenyl-hydroxybenzoate decarboxylase (OPHBDC), EC 4.1.1.98
   3-Octaprenyl-4-hydroxybenzoate + H+ -> 2-Octaprenylphenol + CO2  (cytosol)
   Genes: YP_208407.1 or YP_209149.1 or (YP_208407.1 and YP_209149.1)

23. 2-Octaprenylphenol hydroxylase (OPHHX)
   2-Octaprenylphenol + 0.5 O2 -> 2-Octaprenyl-6-hydroxyphenol  (cytosol)
   Genes: YP_208480.1

24. Undecaprenyl diphosphate synthase (UDCPDPS), EC 2.5.1, 2.5.1.31, 2.5.1.
   Farnesyl diphosphate + 8 Isopentenyl diphosphate -> 8 Diphosphate + Undecaprenyl diphosphate  (cytosol)
   Genes: YP_208827.1

25. Isopentenyl-diphosphate D-isomerase (IPDDI), EC 5.3.3.2
   Isopentenyl diphosphate <-> Dimethylallyl diphosphate  (cytosol)
   Genes: YP_209060.1

26. 1-hydroxy-2-methyl-2-(E)-butenyl 4-diphosphate reductase (ipdp) (IPDPS), EC 1.17.1.2
   H+ + 1-hydroxy-2-methyl-2-(E)-butenyl 4-diphosphate + NADH -> H2O + Isopentenyl diphosphate + NAD+  (cytosol)
   Genes: YP_207247.1 or YP_207744.1

27. Pyridoxine 5'-phosphate synthase (PDX5PS)
   1-deoxy-D-xylulose 5-phosphate + NAD+ + O-Phospho-4-hydroxy-L-threonine -> CO2 + H+ + 2 H2O + NADH + Pyridoxine 5'-phosphate + Phosphate  (cytosol)
   Genes: YP_208558.1 and YP_208817.1

28. Pyridoxine 5'-phosphate oxidase (PDX5POi), EC 1.4.3.5
   O2 + Pyridoxine 5'-phosphate -> Hydrogen peroxide + Pyridoxal 5'-phosphate  (cytosol)
   Genes: YP_207797.1

29. D-alanine transaminase (ALATA_D2)
   D-Alanine + Pyridoxal 5'-phosphate -> Pyridoxamine 5'-phosphate + Pyruvate  (cytosol)
   Genes: YP_207979.1

30. Hypothetical enyme (HYPOE), EC 3.1.3.74
   H2O + Pyridoxamine 5'-phosphate -> Phosphate + Pyridoxamine  (cytosol)

31. Pyridoxamine 5'-phosphate oxidase (PYAM5PO), EC 1.4.3.5
   H2O + O2 + Pyridoxamine 5'-phosphate -> Hydrogen peroxide + Ammonium + Pyridoxal 5'-phosphate  (cytosol)
   Genes: YP_207797.1

32. Alanine transaminase (ALATA_L2)
   L-Alanine + Pyridoxal 5'-phosphate -> Pyridoxamine 5'-phosphate + Pyruvate  (cytosol)
   Genes: YP_207979.1

33. Pyridoxal 5-phosphate phosphatase (PYDXPP), EC 3.1.3.74
   H2O + Pyridoxal 5'-phosphate -> Phosphate + Pyridoxal  (cytosol)
   Genes: YP_208376.1

34. Pyridoxal kinase (PYDXK), EC 2.7.1.35
   ATP + Pyridoxal -> ADP + H+ + Pyridoxal 5'-phosphate  (cytosol)

35. Pyridoxine 5-phosphate phosphatase (PDXPP), EC 3.1.3.74
   H2O + Pyridoxine 5'-phosphate -> Phosphate + Pyridoxine  (cytosol)
   Genes: YP_208376.1

36. Thiazole phosphate synthesis (THZPSN)
   ATP + L-Cysteine + 1-deoxy-D-xylulose 5-phosphate + L-Tyrosine -> 4-Methyl-5-(2-phosphoethyl)-thiazole + L-Alanine + AMP + CO2 + H+ + H2O + Diphosphate + 4-Hydroxy-benzyl alcohol  (cytosol)
   Genes: YP_208616.1 or YP_209025.1

37. Thiamine-phosphate diphosphorylase (TMPPP), EC 2.5.1.3
   2-Methyl-4-amino-5-hydroxymethylpyrimidine diphosphate + 4-Methyl-5-(2-phosphoethyl)-thiazole + H+ -> Diphosphate + Thiamin monophosphate  (cytosol)
   Genes: YP_209027.1

38. Thiamine-phosphate kinase (TMPK), EC 2.7.4.16
   ATP + Thiamin monophosphate -> ADP + Thiamine diphosphate  (cytosol)
   Genes: YP_208616.1

39. Gamma-glutamylcysteine synthetase (GLUCYS), EC 6.3.2.2
   ATP + L-Cysteine + L-Glutamate -> ADP + Gamma-L-Glutamyl-L-cysteine + H+ + Phosphate  (cytosol)

40. Glutathione synthetase (GTHS), EC 6.3.2.3
   ATP + Gamma-L-Glutamyl-L-cysteine + Glycine -> ADP + Reduced glutathione + H+ + Phosphate  (cytosol)
   Genes: YP_208288.1

41. Formaldehyde glutathione ligase (spontaneous) (FALGTHLs), EC 4.4.1.22
   Formaldehyde + Reduced glutathione <-> Hydroxymethylglutathione  (cytosol)
   Genes: none (spontaneous)

42. Formaldehyde dehydrogenase (FALDH2), EC 1.1.1, 1.1.1.284
   Hydroxymethylglutathione + NAD+ <-> S-Formylglutathione + H+ + NADH  (cytosol)

43. S-Formylglutathione hydralase (SFGTHi), EC 3.1.2.12
   S-Formylglutathione + H2O -> Formate + Reduced glutathione + H+  (cytosol)
   Genes: YP_207741.1

44. Glutathione oxidoreductase (GTHOr), EC 1.8.1.7
   Oxidized glutathione + H+ + NADPH <-> 2 Reduced glutathione + NADP+  (cytosol)

45. Glutamyl-tRNA synthetase (GLUTRS), EC 6.1.1.24
   ATP + L-Glutamate + TRNA (Glu) -> AMP + L-Glutamyl-tRNA(Glu) + Diphosphate  (cytosol)
   Genes: YP_208951.1

46. Glutamyl-tRNA reductase (GLUTRR), EC 1.2.1.70
   L-Glutamyl-tRNA(Glu) + H+ + NADPH -> L-Glutamate 1-semialdehyde + NADP+ + TRNA (Glu)  (cytosol)
   Genes: YP_208460.1

47. Glutamate-1-semialdehyde aminotransferase (G1SAT), EC 5.4.3.8
   L-Glutamate 1-semialdehyde <-> 5-Amino-4-oxopentanoate  (cytosol)
   Genes: YP_207220.1

48. Porphobilinogen synthase (PPBNGS), EC 4.2.1.24
   2 5-Amino-4-oxopentanoate -> H+ + 2 H2O + Porphobilinogen  (cytosol)
   Genes: YP_207541.1

49. Hydroxymethylbilane synthase (HMBS), EC 4.3.1.8
   H2O + 4 Porphobilinogen -> Hydroxymethylbilane + 4 Ammonium  (cytosol)
   Genes: YP_207316.1

50. Uroporphyrinogen-III synthase (UPP3S), EC 4.2.1.75
   Hydroxymethylbilane -> H2O + Uroporphyrinogen III  (cytosol)
   Genes: YP_207515.1

51. Uroporphyrinogen decarboxylase (uroporphyrinogen III) (UPPDC1), EC 4.1.1.37
   4 H+ + Uroporphyrinogen III -> 4 CO2 + Coproporphyrinogen III  (cytosol)
   Genes: YP_207518.1

52. Oxygen Independent coproporphyrinogen-III oxidase (CPPPGO2), EC 1.3.99.22
   2 S-Adenosyl-L-methionine + Coproporphyrinogen III -> 2 CO2 + 2 5'-Deoxyadenosine + 2 L-Methionine + Protoporphyrinogen IX  (cytosol)
   Genes: YP_207399.1 or YP_208621.1

53. 5'-deoxyadenosine nuclosidase (5DOAN)
   5'-Deoxyadenosine + H2O -> 5'-deoxyribose + Adenine  (cytosol)
   Genes: YP_207501.1

54. Protoporphyrinogen oxidase (aerobic) (PPPGO), EC 1.3.3.4
   1.5 O2 + Protoporphyrinogen IX -> 3 H2O + Protoporphyrin  (cytosol)
   Genes: YP_208728.1 or YP_209035.1

55. Ferrochelatase (FCLT), EC 4.99.1.1
   Fe2+ + Protoporphyrin -> 2 H+ + Protoheme  (cytosol)
   Genes: YP_207453.1

56. O-Phospho-4-hydroxy-L-threonine:2-oxoglutarate aminotransferase (OHPBAT), EC 2.6.1.52
   L-Glutamate + 2-Oxo-3-hydroxy-4-phosphobutanoate <-> 2-Oxoglutarate + O-Phospho-4-hydroxy-L-threonine  (cytosol)
   Genes: YP_208349.1

57. S-adenosylmethione:2-demthylmenaquinole methyltransferase (menaquinone 8) (AMMQLT8), EC 2.1.1.163
   2-Demethylmenaquinol 8 + S-Adenosyl-L-methionine -> S-Adenosyl-L-homocysteine + H+ + Menaquinol 8  (cytosol)
   Genes: YP_207480.1

58. 4-amino-2-methyl-5-phosphomethylpyrimidine synthetase (AMPMS)
   5-amino-1-(5-phospho-D-ribosyl)imidazole + H2O -> 4-Amino-2-methyl-5-phosphomethylpyrimidine + 2 Formate + 4 H+  (cytosol)
   Genes: YP_209061.1

59. Phosphomethylpyrimidine kinase (PMPK), EC 2.7.4.7
   4-Amino-2-methyl-5-phosphomethylpyrimidine + ATP -> 2-Methyl-4-amino-5-hydroxymethylpyrimidine diphosphate + ADP  (cytosol)
   Genes: YP_208238.1

60. 4-amino-2-methyl-5-phosphomethylpyrimidine synthetase (AMPMS2)
   5-amino-1-(5-phospho-D-ribosyl)imidazole + H2O + NAD+ -> 4-Amino-2-methyl-5-phosphomethylpyrimidine + 2 Formate + 3 H+ + NADH  (cytosol)
   Genes: YP_209061.1

61. Aspartate 1-decarboxylase (ASP1DC), EC 4.1.1.15
   L-Aspartate + H+ -> Beta-Alanine + CO2  (cytosol)
   Genes: YP_207760.1

62. Pantothenate synthase (PANTS), EC 6.3.2.1
   Beta-Alanine + ATP + (R)-Pantoate -> AMP + H+ + (R)-Pantothenate + Diphosphate  (cytosol)
   Genes: YP_207591.1

63. Pantothenate kinase (PNTK), EC 2.7.1.33
   ATP + (R)-Pantothenate -> D-4'-Phosphopantothenate + ADP + H+  (cytosol)
   Genes: YP_209021.1

64. Phosphopantothenate-cysteine ligase (PPNCL2), EC 6.3.2.5
   D-4'-Phosphopantothenate + CTP + L-Cysteine -> N-((R)-4-Phosphopantothenoyl)-L-cysteine + CMP + H+ + Diphosphate  (cytosol)
   Genes: YP_208371.1

65. Phosphopantothenoylcysteine decarboxylase (PPCDC), EC 4.1.1.36
   N-((R)-4-Phosphopantothenoyl)-L-cysteine + H+ -> CO2 + Pantetheine 4'-phosphate  (cytosol)
   Genes: YP_208371.1

66. Pantetheine-phosphate adenylyltransferase (PTPATi), EC 2.7.7.3
   ATP + H+ + Pantetheine 4'-phosphate -> Dephospho-CoA + Diphosphate  (cytosol)
   Genes: YP_209098.1

67. Dephospho-CoA kinase (DPCOAK), EC 2.7.1.24
   ATP + Dephospho-CoA -> ADP + CoA + H+  (cytosol)
   Genes: YP_208708.1

68. L-aspartate oxidase (ASPO3)
   L-Aspartate + Ubiquinone-8 -> H+ + Iminoaspartate + Ubiquinol-8  (cytosol)
   Genes: YP_208613.1

69. L-aspartate oxidase (ASPO5), EC 1.5.99
   L-Aspartate + Fumarate -> H+ + Iminoaspartate + Succinate  (cytosol)
   Genes: YP_208613.1

70. L-aspartate oxidase (ASPO6), EC 1.4.3.16
   L-Aspartate + O2 -> H+ + Hydrogen peroxide + Iminoaspartate  (cytosol)
   Genes: YP_208613.1

71. Biotin synthase (ala-L producing) (BTS2)
   L-Cysteine + Dethiobiotin -> L-Alanine + Biotin + 2 H+  (cytosol)
   Genes: YP_207937.1

72. Biotin synthase (BTS3r), EC 2.8.1.6
   Dethiobiotin + 2 Sulfur <-> Biotin + Hydrogen sulfide  (cytosol)

73. Biotin synthase (BTS4), EC 2.8.1.6
   S-Adenosyl-L-methionine + Dethiobiotin + Sulfur -> Biotin + 5'-Deoxyadenosine + H+ + L-Methionine  (cytosol)
   Genes: YP_207937.1

74. 3,4-Dihydroxy-2-butanone-4-phosphate synthase (DB4PS), EC 4.1.99.12
   D-Ribulose 5-phosphate -> 3,4-dihydroxy-2-butanone 4-phosphate + Formate + H+  (cytosol)
   Genes: YP_207840.1 or YP_208213.1

75. Riboflavin synthase (RBFSa), EC 2.5.1.78
   4-(1-D-Ribitylamino)-5-aminouracil + 3,4-dihydroxy-2-butanone 4-phosphate -> 6,7-Dimethyl-8-(1-D-ribityl)lumazine + 2 H2O + Phosphate  (cytosol)
   Genes: YP_207420.1 or YP_207882.2

76. Riboflavin synthase (RBFSb), EC 2.5.1.9
   2 6,7-Dimethyl-8-(1-D-ribityl)lumazine -> 4-(1-D-Ribitylamino)-5-aminouracil + Riboflavin  (cytosol)
   Genes: YP_207420.1

77. Flavin reductase (FLVR), EC 1.5.1.41
   H+ + NADPH + Riboflavin -> NADP+ + Reduced riboflavin  (cytosol)
   Genes: YP_207544.1 or YP_207798.1

78. Flavin reductase (NAD) (FLVRx), EC 1.5.1.41
   H+ + NADH + Riboflavin -> NAD+ + Reduced riboflavin  (cytosol)
   Genes: YP_207544.1 or YP_207798.1

79. Riboflavin kinase (RBFK), EC 2.7.1.26
   ATP + Riboflavin -> ADP + FMN + H+  (cytosol)
   Genes: YP_207243.1

80. FMN adenylyltransferase (FMNAT), EC 2.7.7.2
   ATP + FMN + H+ -> FAD + Diphosphate  (cytosol)
   Genes: YP_207243.1

81. FMN reductase (FMNRx), EC 1.5.1.42
   FMN + H+ + NADH -> Reduced FMN + NAD+  (cytosol)
   Genes: YP_207798.1

82. FMN reductase (FMNRx2), EC 1.5.1.39
   FMN + H+ + NADPH -> Reduced FMN + NADP+  (cytosol)
   Genes: YP_207798.1

83. Erythrose 4-phosphate dehydrogenase (E4PD), EC 1.2.1.72
   D-Erythrose 4-phosphate + H2O + NAD+ <-> 4-Phospho-D-erythronate + 2 H+ + NADH  (cytosol)
   Genes: YP_208807.1

84. Erythronate 4-phosphate (4per) dehydrogenase (PERD), EC 1.1.1.290
   4-Phospho-D-erythronate + NAD+ <-> H+ + NADH + 2-Oxo-3-hydroxy-4-phosphobutanoate  (cytosol)

85. FAD reductase (FADRx), EC 1.5.1.45
   FAD + H+ + NADH -> FADH2 + NAD+  (cytosol)
   Genes: YP_207236.1 or YP_207798.1

86. GDP diphosphokinase (GDPDPK), EC 2.7.6.5
   ATP + GDP -> AMP + H+ + Guanosine 3',5'-bis(diphosphate)  (cytosol)
   Genes: YP_208372.1 or YP_208442.1

87. Guanosine-3',5'-bis(diphosphate) 3'-diphosphatase (PPGPPDP), EC 3.1.7.2
   H2O + Guanosine 3',5'-bis(diphosphate) -> GDP + Diphosphate  (cytosol)
   Genes: YP_208372.1

88. GTP cyclohydrolase I (GTPCI), EC 3.5.4.16
   GTP + H2O -> 2-Amino-4-hydroxy-6-(erythro-1,2,3-trihydroxypropyl)dihydropteridine triphosphate + Formate + H+  (cytosol)
   Genes: YP_207543.1 or YP_208721.1

89. Dihydroneopterin triphosphate pyrophosphatase (DNTPPA), EC 3.6.1.67
   2-Amino-4-hydroxy-6-(erythro-1,2,3-trihydroxypropyl)dihydropteridine triphosphate + H2O -> Dihydroneopterin monophosphate + H+ + Diphosphate  (cytosol)
   Genes: YP_207389.2 or YP_207824.1 or YP_208396.1 or YP_208556.1 or YP_208755.1

90. Dihydroneopterin monophosphate dephosphorylase (DNMPPA), EC 3.6.1.-
   Dihydroneopterin monophosphate + H2O -> Dihydroneopterin + Phosphate  (cytosol)
   Genes: YP_207824.1 or YP_208396.1 or YP_208755.1

91. Dihydroneopterin aldolase reversible (DHNPA2r), EC 4.1.2.25
   Dihydroneopterin <-> 6-hydroxymethyl dihydropterin + Glycolaldehyde  (cytosol)
   Genes: YP_207971.1

92. 6-hydroxymethyl-dihydropterin pyrophosphokinase (HPPK2), EC 2.7.6.3
   6-hydroxymethyl dihydropterin + ATP -> 6-hydroxymethyl-dihydropterin pyrophosphate + AMP + H+  (cytosol)
   Genes: YP_207482.1

93. GTP cyclohydrolase II (25drapp) (GTPCII2), EC 3.5.4.25
   GTP + 3 H2O -> 2,5-Diamino-6-(ribosylamino)-4-(3H)-pyrimidinone 5'-phosphate + Formate + 2 H+ + Diphosphate  (cytosol)
   Genes: YP_207840.1 or YP_208213.1

94. Diaminohydroxyphosphoribosylaminopryrimidine deaminase (25drapp) (DHPPDA2), EC 3.5.4.26
   2,5-Diamino-6-(ribosylamino)-4-(3H)-pyrimidinone 5'-phosphate + H+ + H2O -> 5-Amino-6-(5'-phosphoribosylamino)uracil + Ammonium  (cytosol)
   Genes: YP_207262.1

95. 5-amino-6-(5-phosphoribosylamino)uracil reductase (APRAUR), EC 1.1.1.193
   5-Amino-6-(5'-phosphoribosylamino)uracil + H+ + NADPH -> 5-Amino-6-(5'-phosphoribitylamino)uracil + NADP+  (cytosol)
   Genes: YP_207262.1

96. Pyrimidine phosphatase (PMDPHT), EC 3.1.3.-
   5-Amino-6-(5'-phosphoribitylamino)uracil + H2O -> 4-(1-D-Ribitylamino)-5-aminouracil + Phosphate  (cytosol)

97. GTP diphosphokinase (GTPDPK), EC 2.7.6.5
   ATP + GTP -> AMP + Guanosine 3'-diphosphate 5'-triphosphate + H+  (cytosol)
   Genes: YP_208442.1

98. Guanosine 3'-diphosphate 5'-triphosphate 3'-diphosphatase (GDPTPDP), EC 3.1.7.2
   Guanosine 3'-diphosphate 5'-triphosphate + H2O -> GTP + Diphosphate  (cytosol)
   Genes: YP_208372.1

99. Guanosine-5'-triphosphate,3'-diphosphate diphosphatase (GTPDPDP), EC 3.6.1.40
   Guanosine 3'-diphosphate 5'-triphosphate + H2O -> H+ + Phosphate + Guanosine 3',5'-bis(diphosphate)  (cytosol)
   Genes: YP_208125.1

100. Lipoyl(octanoyl) transferase (LIPOCT)
   H+ + Octanoyl-ACP (n-C8:0ACP) -> Acyl carrier protein + Octanoate (protein bound)  (cytosol)
   Genes: YP_207918.1

101. Lipoate synthase (LIPOS)
   [4Fe-4S] iron-sulfur cluster + 2 S-Adenosyl-L-methionine + H+ + NAD+ + Octanoate (protein bound) -> [2Fe-2S] iron-sulfur cluster + 2 5'-Deoxyadenosine + 2 Fe2+ + Lipoate (protein bound) + 2 L-Methionine + NADH  (cytosol)
   Genes: YP_207919.1

102. Biotin synthase (BTS5)
   [2Fe-2S] iron-sulfur cluster + S-Adenosyl-L-methionine + Dethiobiotin -> [2Fe-1S] desulfurated iron-sulfur cluster + Biotin + 5'-Deoxyadenosine + H+ + L-Methionine  (cytosol)
   Genes: YP_207937.1

103. ISC [2Fe-2S] regeneration (I2FE2SR)
   [2Fe-1S] desulfurated iron-sulfur cluster + IscS with bound sulfur + IscU scaffold protein -> 4 H+ + IscS sulfur acceptor protein + IscU with bound [2Fe-2S] cluster  (cytosol)
   Genes: YP_207773.1 and YP_207775.1

104. ISC Cysteine desulfuration (ICYSDS)
   L-Cysteine + IscS sulfur acceptor protein -> L-Alanine + IscS with bound sulfur  (cytosol)
   Genes: YP_207775.1

105. ISC [2Fe-2S] Synthesis II (I2FE2SS2)
   FADH2 + 2 Fe2+ + 2 IscS with bound sulfur + IscU with bound [2Fe-2S] cluster -> FAD + 6 H+ + 2 IscS sulfur acceptor protein + IscU with two bound [2Fe-2S] clusters  (cytosol)
   Genes: YP_207773.1 and YP_207775.1 and YP_209113.1

106. ISC [4Fe-4S] Reduction (I4FE4SR)
   FADH2 + 2 H+ + IscU with two bound [2Fe-2S] clusters -> FAD + IscU with bound [4Fe-4S] cluster  (cytosol)
   Genes: YP_207773.1

107. ISC [4Fe-4S] Transfer (I4FE4ST)
   4 H+ + IscU with bound [4Fe-4S] cluster -> [4Fe-4S] iron-sulfur cluster + IscU scaffold protein  (cytosol)
   Genes: YP_207772.1 and YP_207773.1

108. Iron-sulfur cluster damage (peroxide, spontaneous) (FESD1s)
   2 [4Fe-4S] iron-sulfur cluster + 2 H+ + Hydrogen peroxide -> 2 [3Fe-4S] damaged iron-sulfur cluster + 2 Fe3+ + 2 H2O  (cytosol)
   Genes: none (spontaneous)

109. Iron-sulfur cluster repair (FESR)
   [3Fe-4S] damaged iron-sulfur cluster + Fe2+ -> [4Fe-4S] iron-sulfur cluster  (cytosol)
   Genes: YP_207792.1

110. Fe(III) reduction (FE3Ri)
   FADH2 + 2 Fe3+ -> FAD + 2 Fe2+ + 2 H+  (cytosol)
   Genes: YP_207798.1

111. ISC [2Fe-2S] Transfer (I2FE2ST)
   4 H+ + IscU with bound [2Fe-2S] cluster -> [2Fe-2S] iron-sulfur cluster + IscU scaffold protein  (cytosol)
   Genes: YP_207772.1 and YP_207773.1

112. 3-methyl-2-oxobutanoate hydroxymethyltransferase (MOHMT), EC 2.1.2.11
   3-Methyl-2-oxobutanoate + H2O + 5,10-Methylenetetrahydrofolate -> 2-Dehydropantoate + 5,6,7,8-Tetrahydrofolate  (cytosol)
   Genes: YP_207590.1

113. 2-dehydropantoate 2-reductase (DPR), EC 1.1.1.169
   2-Dehydropantoate + H+ + NADPH -> NADP+ + (R)-Pantoate  (cytosol)

114. NAD diphosphatase (NADDP), EC 3.6.1.9
   H2O + NAD+ -> AMP + 2 H+ + NMN  (cytosol)
   Genes: YP_207400.1

115. Nicotinamide-nucleotide adenylyltransferase (NMNAT), EC 2.7.7.18
   ATP + H+ + NMN -> NAD+ + Diphosphate  (cytosol)
   Genes: YP_209093.1

116. NAD kinase (NADK), EC 2.7.1.23
   ATP + NAD+ -> ADP + H+ + NADP+  (cytosol)
   Genes: YP_207546.1

117. NAD synthase (nh3) (NADS1), EC 6.3.1.5
   ATP + Deamino-NAD+ + Ammonium -> AMP + H+ + NAD+ + Diphosphate  (cytosol)
   Genes: YP_207793.1

118. Nicotinamidase (NNAM), EC 3.5.1.19
   H2O + Nicotinamide -> Nicotinate + Ammonium  (cytosol)
   Genes: YP_208958.1

119. Nicotinic acid mononucleotide pyrophosphorylase (NAMNPP), EC 6.3.4.21
   ATP + H2O + Nicotinate + 5-Phospho-alpha-D-ribose 1-diphosphate -> ADP + Nicotinate D-ribonucleotide + Phosphate + Diphosphate  (cytosol)
   Genes: YP_208063.1

120. Naphthoate synthase (NPHS), EC 4.1.3.36
   O-Succinylbenzoyl-CoA -> CoA + 1,4-Dihydroxy-2-naphthoate  (cytosol)

121. Ribosylnicotinamide kinase (RNMK), EC 2.7.1.22
   ATP + N Ribosylnicotinamide C11H15N2O5 -> ADP + H+ + NMN  (cytosol)